Malonyl-CoA biosynthesis in Salipaludibacillus keqinensis

Class: Lipid metabolism. Proteins placed by automatic annotation (unreviewed entries).

Sub-pathway: malonyl-CoA from acetyl-CoA
Step 1 of 1: biotin carboxylase (EC 6.3.4.14). Genes: accC (CR194_02130, A0A323TNN3)
  N(6)-biotinyl-L-lysyl-[protein] + hydrogencarbonate + ATP = N(6)-carboxybiotinyl-L-lysyl-[protein] + ADP + phosphate + H(+) [RHEA:13501]
Step 1 of 1: acetyl-CoA carboxytransferase (EC 2.1.3.15). Genes: accD (CR194_11340, A0A323TFS2), accA (CR194_11335, A0A323TGZ0)
  N(6)-carboxybiotinyl-L-lysyl-[protein] + acetyl-CoA = N(6)-biotinyl-L-lysyl-[protein] + malonyl-CoA [RHEA:54728]
